Organism: Beta vulgaris subsp. vulgaris
Source: MapMan bin assignment (MapMan store resource 534)

Genes assigned to this bin (1):
- bv6_136660_ahun

MapMan bin: Chromatin organisation > post-translational histone modification > histone acetylation > NuA4 histone acetyltransferase complex > TINTIN module > component EAF7
Identifier: 12.3.2.1.3.1
Parent bin: Chromatin organisation > post-translational histone modification > histone acetylation > NuA4 histone acetyltransferase complex > TINTIN module
